Organism: Glycine max
Source: MapMan bin assignment (PLAZA 5.0)

Genes assigned to this bin (4):
- LOC100819067 (40S ribosomal protein S17)
- LOC100785402 (40S ribosomal protein S17)
- Glyma.07G219500
- LOC100527036 (40S ribosomal protein S17)

MapMan bin: Protein biosynthesis > ribosome biogenesis > small ribosomal subunit (SSU) > SSU proteome > component RPS17
Identifier: 17.1.3.1.19
Parent bin: Protein biosynthesis > ribosome biogenesis > small ribosomal subunit (SSU) > SSU proteome
